# Fatty acid elongation - Bubalus bubalis (water buffalo)
KEGG pathway bbub00062
Organism: Bubalus bubalis (water buffalo) (Eukaryotes > Animals > Mammals > Artiodactyla)
Genes are placed on KEGG's reference pathway by orthology. The organism may not use every step.
Class: Metabolism > Lipid metabolism

[Fatty acid elongation in mitochondria (module M00085, complete in this genome)]
1) Acyl-CoA + Acetyl-CoA => 3-Oxoacyl-CoA. Acyl-CoA + Acetyl-CoA <=> CoA + 3-Oxoacyl-CoA (R00391, EC 2.3.1.16). Catalysed by acetyl-CoA acyltransferase 2: ACAA2 (102391006); acetyl-CoA acyltransferase: HADHB (102397671).
2) 3-Oxoacyl-CoA <=> (3S)-3-Hydroxyacyl-CoA. (3S)-3-Hydroxyacyl-CoA + NAD+ <=> 3-Oxoacyl-CoA + NADH + H+ (R01778, EC 1.1.1.211, 1.1.1.35). Catalysed by 3-hydroxyacyl-CoA dehydrogenase: HADH (102410510); enoyl-CoA hydratase / long-chain 3-hydroxyacyl-CoA dehydrogenase: HADHA (102398211).
3) (3S)-3-Hydroxyacyl-CoA <=> trans-2,3-Dehydroacyl-CoA. (3S)-3-Hydroxyacyl-CoA <=> trans-2,3-Dehydroacyl-CoA + H2O (R02685, EC 4.2.1.17). Catalysed by enoyl-CoA hydratase: ECHS1 (123465302); enoyl-CoA hydratase / long-chain 3-hydroxyacyl-CoA dehydrogenase: HADHA.
4) trans-2,3-Dehydroacyl-CoA => Acyl-CoA. Acyl-CoA + NADP+ <=> trans-2,3-Dehydroacyl-CoA + NADPH + H+ (R07162, EC 1.3.1.38). Catalysed by mitochondrial enoyl-[acyl-carrier protein] reductase / trans-2-enoyl-CoA reductase: MECR (102400498).
5) From the substrate of step 1: Butanoyl-CoA + Acetyl-CoA => 3-Oxohexanoyl-CoA. Acetyl-CoA + Butanoyl-CoA <=> CoA + 3-Oxohexanoyl-CoA (R01177, EC 2.3.1.16). Catalysed by acetyl-CoA acyltransferase 2: ACAA2; acetyl-CoA acyltransferase: HADHB.
6) 3-Oxohexanoyl-CoA <=> (S)-Hydroxyhexanoyl-CoA. (S)-Hydroxyhexanoyl-CoA + NAD+ <=> 3-Oxohexanoyl-CoA + NADH + H+ (R04748, EC 1.1.1.211, 1.1.1.35). Catalysed by 3-hydroxyacyl-CoA dehydrogenase: HADH; enoyl-CoA hydratase / long-chain 3-hydroxyacyl-CoA dehydrogenase: HADHA.
7) (S)-Hydroxyhexanoyl-CoA <=> trans-Hex-2-enoyl-CoA. (S)-Hydroxyhexanoyl-CoA <=> trans-Hex-2-enoyl-CoA + H2O (R04749, EC 4.2.1.17). Catalysed by enoyl-CoA hydratase: ECHS1; enoyl-CoA hydratase / long-chain 3-hydroxyacyl-CoA dehydrogenase: HADHA.
8) trans-Hex-2-enoyl-CoA => Hexanoyl-CoA. trans-Hex-2-enoyl-CoA + NADPH + H+ <=> Hexanoyl-CoA + NADP+ (R06985, EC 1.3.1.38). Catalysed by mitochondrial enoyl-[acyl-carrier protein] reductase / trans-2-enoyl-CoA reductase: MECR.
9) Hexanoyl-CoA + Acetyl-CoA => 3-Oxooctanoyl-CoA. Hexanoyl-CoA + Acetyl-CoA <=> CoA + 3-Oxooctanoyl-CoA (R04747, EC 2.3.1.16). Catalysed by acetyl-CoA acyltransferase 2: ACAA2; acetyl-CoA acyltransferase: HADHB.
10) 3-Oxooctanoyl-CoA <=> (S)-3-Hydroxyoctanoyl-CoA. (S)-3-Hydroxyoctanoyl-CoA + NAD+ <=> 3-Oxooctanoyl-CoA + NADH + H+ (R04745, EC 1.1.1.211, 1.1.1.35). Catalysed by 3-hydroxyacyl-CoA dehydrogenase: HADH; enoyl-CoA hydratase / long-chain 3-hydroxyacyl-CoA dehydrogenase: HADHA.
11) (S)-3-Hydroxyoctanoyl-CoA <=> trans-Oct-2-enoyl-CoA. (S)-3-Hydroxyoctanoyl-CoA <=> trans-Oct-2-enoyl-CoA + H2O (R04746, EC 4.2.1.17). Catalysed by enoyl-CoA hydratase: ECHS1; enoyl-CoA hydratase / long-chain 3-hydroxyacyl-CoA dehydrogenase: HADHA.
12) trans-Oct-2-enoyl-CoA => Octanoyl-CoA. Octanoyl-CoA + NADP+ <=> trans-Oct-2-enoyl-CoA + NADPH + H+ (R03776, EC 1.3.1.38). Catalysed by mitochondrial enoyl-[acyl-carrier protein] reductase / trans-2-enoyl-CoA reductase: MECR.
13) Octanoyl-CoA + Acetyl-CoA => 3-Oxodecanoyl-CoA. Octanoyl-CoA + Acetyl-CoA <=> CoA + 3-Oxodecanoyl-CoA (R03778, EC 2.3.1.16). Catalysed by acetyl-CoA acyltransferase 2: ACAA2; acetyl-CoA acyltransferase: HADHB.
14) 3-Oxodecanoyl-CoA <=> (S)-Hydroxydecanoyl-CoA. (S)-Hydroxydecanoyl-CoA + NAD+ <=> 3-Oxodecanoyl-CoA + NADH + H+ (R04743, EC 1.1.1.211, 1.1.1.35). Catalysed by 3-hydroxyacyl-CoA dehydrogenase: HADH; enoyl-CoA hydratase / long-chain 3-hydroxyacyl-CoA dehydrogenase: HADHA.
15) (S)-Hydroxydecanoyl-CoA <=> trans-Dec-2-enoyl-CoA. (S)-Hydroxydecanoyl-CoA <=> trans-Dec-2-enoyl-CoA + H2O (R04744, EC 4.2.1.17). Catalysed by enoyl-CoA hydratase: ECHS1; enoyl-CoA hydratase / long-chain 3-hydroxyacyl-CoA dehydrogenase: HADHA.
16) trans-Dec-2-enoyl-CoA => Decanoyl-CoA. Decanoyl-CoA + NADP+ <=> trans-Dec-2-enoyl-CoA + NADPH + H+ (R04753, EC 1.3.1.38). Catalysed by mitochondrial enoyl-[acyl-carrier protein] reductase / trans-2-enoyl-CoA reductase: MECR.
17) Decanoyl-CoA + Acetyl-CoA => 3-Oxododecanoyl-CoA. Decanoyl-CoA + Acetyl-CoA <=> CoA + 3-Oxododecanoyl-CoA (R04742, EC 2.3.1.16). Catalysed by acetyl-CoA acyltransferase 2: ACAA2; acetyl-CoA acyltransferase: HADHB.
18) 3-Oxododecanoyl-CoA <=> (S)-3-Hydroxydodecanoyl-CoA. (S)-3-Hydroxydodecanoyl-CoA + NAD+ <=> 3-Oxododecanoyl-CoA + NADH + H+ (R04741, EC 1.1.1.211, 1.1.1.35). Catalysed by 3-hydroxyacyl-CoA dehydrogenase: HADH; enoyl-CoA hydratase / long-chain 3-hydroxyacyl-CoA dehydrogenase: HADHA.
19) (S)-3-Hydroxydodecanoyl-CoA <=> 2-trans-Dodecenoyl-CoA. (S)-3-Hydroxydodecanoyl-CoA <=> 2-trans-Dodecenoyl-CoA + H2O (R04170, EC 4.2.1.17). Catalysed by enoyl-CoA hydratase: ECHS1; enoyl-CoA hydratase / long-chain 3-hydroxyacyl-CoA dehydrogenase: HADHA.
20) 2-trans-Dodecenoyl-CoA => Lauroyl-CoA. Lauroyl-CoA + NADP+ <=> 2-trans-Dodecenoyl-CoA + NADPH + H+ (R03856, EC 1.3.1.38). Catalysed by mitochondrial enoyl-[acyl-carrier protein] reductase / trans-2-enoyl-CoA reductase: MECR.
21) Lauroyl-CoA + Acetyl-CoA => 3-Oxotetradecanoyl-CoA. Lauroyl-CoA + Acetyl-CoA <=> CoA + 3-Oxotetradecanoyl-CoA (R03858, EC 2.3.1.16). Catalysed by acetyl-CoA acyltransferase 2: ACAA2; acetyl-CoA acyltransferase: HADHB.
22) 3-Oxotetradecanoyl-CoA <=> (S)-3-Hydroxytetradecanoyl-CoA. (S)-3-Hydroxytetradecanoyl-CoA + NAD+ <=> 3-Oxotetradecanoyl-CoA + NADH (R04739, EC 1.1.1.211, 1.1.1.35). Catalysed by 3-hydroxyacyl-CoA dehydrogenase: HADH; enoyl-CoA hydratase / long-chain 3-hydroxyacyl-CoA dehydrogenase: HADHA.
23) (S)-3-Hydroxytetradecanoyl-CoA <=> trans-Tetradec-2-enoyl-CoA. (S)-3-Hydroxytetradecanoyl-CoA <=> trans-Tetradec-2-enoyl-CoA + H2O (R04740, EC 4.2.1.17). Catalysed by enoyl-CoA hydratase: ECHS1; enoyl-CoA hydratase / long-chain 3-hydroxyacyl-CoA dehydrogenase: HADHA.
24) trans-Tetradec-2-enoyl-CoA => Tetradecanoyl-CoA. Tetradecanoyl-CoA + NADP+ <=> trans-Tetradec-2-enoyl-CoA + NADPH + H+ (R03989, EC 1.3.1.38). Catalysed by mitochondrial enoyl-[acyl-carrier protein] reductase / trans-2-enoyl-CoA reductase: MECR.
25) Tetradecanoyl-CoA + Acetyl-CoA => 3-Oxopalmitoyl-CoA. Tetradecanoyl-CoA + Acetyl-CoA <=> CoA + 3-Oxopalmitoyl-CoA (R03991, EC 2.3.1.16). Catalysed by acetyl-CoA acyltransferase 2: ACAA2; acetyl-CoA acyltransferase: HADHB.
26) 3-Oxopalmitoyl-CoA <=> (S)-3-Hydroxyhexadecanoyl-CoA. (S)-3-Hydroxyhexadecanoyl-CoA + NAD+ <=> 3-Oxopalmitoyl-CoA + NADH + H+ (R04737, EC 1.1.1.211, 1.1.1.35). Catalysed by 3-hydroxyacyl-CoA dehydrogenase: HADH; enoyl-CoA hydratase / long-chain 3-hydroxyacyl-CoA dehydrogenase: HADHA.
27) (S)-3-Hydroxyhexadecanoyl-CoA <=> trans-Hexadec-2-enoyl-CoA. (S)-3-Hydroxyhexadecanoyl-CoA <=> trans-Hexadec-2-enoyl-CoA + H2O (R04738, EC 4.2.1.17). Catalysed by enoyl-CoA hydratase: ECHS1; enoyl-CoA hydratase / long-chain 3-hydroxyacyl-CoA dehydrogenase: HADHA.
28) trans-Hexadec-2-enoyl-CoA => Palmitoyl-CoA. Palmitoyl-CoA + NADP+ <=> trans-Hexadec-2-enoyl-CoA + NADPH + H+ (R01278, EC 1.3.1.38). Catalysed by mitochondrial enoyl-[acyl-carrier protein] reductase / trans-2-enoyl-CoA reductase: MECR.

[Further reactions]
Palmitoyl-CoA => Hexadecanoic acid. Palmitoyl-CoA + H2O <=> CoA + Hexadecanoic acid (R01274, EC 3.1.2.2, 3.1.2.22). Catalysed by acyl-coenzyme A thioesterase 1/2/4: 102408471, 102409014, 102409564, 112587791; palmitoyl-protein thioesterase: PPT2 (102397627), PPT1 (102398714); acyl-coenzyme A thioesterase 7: ACOT7 (102391823).
Malonyl-CoA + Very-long-chain acyl-CoA => Very-long-chain 3-oxoacyl-CoA. Very-long-chain acyl-CoA + Malonyl-CoA <=> Very-long-chain 3-oxoacyl-CoA + CO2 + CoA (R10825, EC 2.3.1.199). Catalysed by elongation of very long chain fatty acids protein 6: ELOVL6 (102415342); elongation of very long chain fatty acids protein 2: ELOVL2 (102403874); elongation of very long chain fatty acids protein 5: ELOVL5 (102389407); elongation of very long chain fatty acids protein 1: ELOVL1 (102410220); elongation of very long chain fatty acids protein 3: ELOVL3 (102391298); elongation of very long chain fatty acids protein 4: ELOVL4 (102398668), 102414871; elongation of very long chain fatty acids protein 7: ELOVL7 (102398097).
Very-long-chain 3-oxoacyl-CoA => Very-long-chain (3R)-3-hydroxyacyl-CoA. Very-long-chain (3R)-3-hydroxyacyl-CoA + NADP+ <=> Very-long-chain 3-oxoacyl-CoA + NADPH + H+ (R10826, EC 1.1.1.330). Catalysed by 17beta-estradiol 17-dehydrogenase / very-long-chain 3-oxoacyl-CoA reductase: 102394606, HSD17B12 (102395741).
Very-long-chain (3R)-3-hydroxyacyl-CoA => Very-long-chain trans-2,3-dehydroacyl-CoA. Very-long-chain (3R)-3-hydroxyacyl-CoA <=> Very-long-chain trans-2,3-dehydroacyl-CoA + H2O (R10827, EC 4.2.1.134). Catalysed by very-long-chain (3R)-3-hydroxyacyl-CoA dehydratase: HACD3 (102391829), HACD4 (102403025), HACD2 (102405071), HACD1 (102415760).
Very-long-chain trans-2,3-dehydroacyl-CoA => Long-chain acyl-CoA. Very-long-chain acyl-CoA + NADP+ <=> Very-long-chain trans-2,3-dehydroacyl-CoA + NADPH + H+ (R10828, EC 1.3.1.93). Catalysed by very-long-chain enoyl-CoA reductase: TECR (102397352).
Long-chain acyl-CoA => Long-chain fatty acid. Long-chain acyl-CoA + H2O <=> Long-chain fatty acid + CoA (R09450, EC 3.1.2.2). Catalysed by acyl-coenzyme A thioesterase 1/2/4: 102408471, 102409014, 102409564, 112587791; acyl-coenzyme A thioesterase THEM4: THEM4 (102392814); acyl-coenzyme A thioesterase 7: ACOT7; acyl-coenzyme A thioesterase THEM5: THEM5 (102392491); acyl-coenzyme A thioesterase MBLAC2: MBLAC2 (102396073).

[Modules complete in this genome]
Fatty acid elongation in endoplasmic reticulum (M00415)
Fatty acid elongation in mitochondria (M00085)
